EMBL GEMs Tepidibacter formicigenes DSM 15518: Energy Metabolism
Organism: Tepidibacter formicigenes DSM 15518
6 reactions and 11 genes.
The model file names no subsystems; reactions are grouped by the subsystem or pathway that their identifiers have in BiGG, VMH, KEGG or MetaCyc, so a group may be only a fragment of its pathway.

1. Quinon:iron(III) oxidoreductase
   2 Fe3+ [extracellular space] + Ubiquinol [cytosol] -> 2 Fe2+ [extracellular space] + 2 H+ [extracellular space] + Ubiquinone [cytosol]

2. NADH dehydrogenase
   3 H+ [cytosol] + NADH [cytosol] + Ubiquinone [cytosol] -> NAD+ [cytosol] + 2 H+ [extracellular space] + Ubiquinol [cytosol]
   Genes: WP_072887409.1 or WP_072888322.1 or WP_072888526.1 or WP_084605471.1

3. Ferredoxin NADH linked hydrogenase
   3 H+ + NADH + Ferredoxin (reduced form 4:2) -> 2 H2 + NAD+ + Ferredoxin (oxidized form 4:2)  (cytosol)
   Genes: WP_072889858.1 and WP_072889860.1 and WP_072889863.1

4. Ferredoxin NADPH linked hydrogenase
   2 H2 + NADP+ + Ferredoxin (oxidized form 4:2) <-> 3 H+ + NADPH + Ferredoxin (reduced form 4:2)  (cytosol)
   Genes: WP_072889858.1 and WP_072889860.1 and WP_072889863.1

5. Rubredoxin oxidoreductase
   NADH + 2 Rubredoxin oxidized -> H+ + NAD+ + 2 Rubredoxin reduced  (cytosol)
   Genes: (WP_072886612.1 and WP_072888251.1) or (WP_072888251.1 and WP_072889220.1)

6. Rubredoxin oxygen reductase
   4 H+ + O2 + 4 Rubredoxin reduced -> 2 H2O + 4 Rubredoxin oxidized  (cytosol)
   Genes: (WP_072886576.1 and WP_072886612.1) or (WP_072886576.1 and WP_072889220.1)

Genes: WP_072889858.1, WP_072889860.1, WP_072889863.1, WP_072887409.1, WP_072888322.1, WP_072888526.1, WP_084605471.1, WP_072886612.1, WP_072888251.1, WP_072889220.1, WP_072886576.1